AGORA2 Aeromonas caviae FDAARGOS 72: Fructose and mannose metabolism
Organism: Aeromonas caviae FDAARGOS 72
5 reactions and 5 genes.

1. D-Fructose 1-Phosphate D-Glyceraldehyde-3-Phosphate-Lyase, EC 4.1.2.13
   D-Fructose 1-phosphate <=> Dihydroxyacetone phosphate + D-Glyceraldehyde  (cytosol)
   Genes: Aeromonas_caviae_FDAARGOS_72__.RAST.CDS.3317

2. Hexokinase (D-Fructose:ATP), EC 2.7.1.1, 2.7.1.4
   ATP + D-Fructose => ADP + D-Fructose 6-phosphate + proton  (cytosol)
   Genes: Aeromonas_caviae_FDAARGOS_72__.RAST.CDS.1346

3. mannitol-1-phosphate 5-dehydrogenase, EC 1.1.1.17
   D-Mannitol 1-phosphate + Nicotinamide adenine dinucleotide <=> D-Fructose 6-phosphate + proton + Nicotinamide adenine dinucleotide - reduced  (cytosol)
   Genes: Aeromonas_caviae_FDAARGOS_72__.RAST.CDS.2229

4. Mannose-6-Phosphate Isomerase, EC 5.3.1.8
   D-Mannose 6-phosphate <=> D-Fructose 6-phosphate  (cytosol)
   Genes: Aeromonas_caviae_FDAARGOS_72__.RAST.CDS.3179

5. Alpha-galactosidase (EC 3.2.1.22)
   Water + mannotriose (beta-1,4) <=> D-Galactose + Melibiose  (cytosol)
   Genes: Aeromonas_caviae_FDAARGOS_72__.RAST.CDS.242

Genes: Aeromonas_caviae_FDAARGOS_72__.RAST.CDS.3317, Aeromonas_caviae_FDAARGOS_72__.RAST.CDS.1346, Aeromonas_caviae_FDAARGOS_72__.RAST.CDS.2229, Aeromonas_caviae_FDAARGOS_72__.RAST.CDS.3179, Aeromonas_caviae_FDAARGOS_72__.RAST.CDS.242